# Carbohydrate metabolism > galactose metabolism > D-galactokinase

Organism: Phyllostachys edulis
Source: MapMan bin assignment (PLAZA 5.0)

Genes assigned to this bin (2):
- PH02Gene06003
- PH02Gene37835

Identifier: 3.7.1
Parent bin: Carbohydrate metabolism > galactose metabolism
